TRNA-queuosine biosynthesis in Pacificispira spongiicola

Class: tRNA modification. Proteins placed by automatic annotation (unreviewed entries).

Member: preQ1 synthase (EC 1.7.1.13). Genes: queF (HH303_14265, A0A7Y0E1R5)
  7-aminomethyl-7-carbaguanine + 2 NADP(+) = 7-cyano-7-carbaguanine + 2 NADPH + 3 H(+) [RHEA:13409]
Member: tRNA-guanosine(34) preQ1 transglycosylase (EC 2.4.2.29). Genes: tgt (HH303_03675, A0A7Y0DY22)
  7-aminomethyl-7-carbaguanine + guanosine(34) in tRNA = 7-aminomethyl-7-carbaguanosine(34) in tRNA + guanine [RHEA:24104]
Member: epoxyqueuosine reductase (EC 1.17.99.6). Genes: queG (HH303_03670, A0A7Y0DXS4)
  epoxyqueuosine(34) in tRNA + AH2 = queuosine(34) in tRNA + A + H2O [RHEA:32159]
